Pyruvate metabolism - Spiroplasma syrphidicola
KEGG pathway ssyr00620
Organism: Spiroplasma syrphidicola (Prokaryotes > Bacteria > Mycoplasmatota > Spiroplasma)
The steps and any description are KEGG's general ones. This genome's genes are matched to them by orthology.
Only part of this genome's gene assignments is listed here.
Class: Metabolism > Carbohydrate metabolism

Pyruvate oxidation, pyruvate => acetyl-CoA (module M00307, complete in this genome)
1) Pyruvate + Thiamin diphosphate => 2-(alpha-Hydroxyethyl)thiamine diphosphate. Pyruvate + Thiamin diphosphate <=> 2-(alpha-Hydroxyethyl)thiamine diphosphate + CO2 (R00014, EC 1.2.4.1). Catalysed by pyruvate dehydrogenase E1 component subunit alpha: pdhA (SSYRP_v1c02920); pyruvate dehydrogenase E1 component subunit beta: pdhB (SSYRP_v1c02930).
2) 2-(alpha-Hydroxyethyl)thiamine diphosphate + Enzyme N6-(lipoyl)lysine <=> [Dihydrolipoyllysine-residue acetyltransferase] S-acetyldihydrolipoyllysine + Thiamin diphosphate (R03270, EC 1.2.4.1). Catalysed by pyruvate dehydrogenase E1 component subunit alpha: pdhA; pyruvate dehydrogenase E1 component subunit beta: pdhB.
3) [Dihydrolipoyllysine-residue acetyltransferase] S-acetyldihydrolipoyllysine <=> Acetyl-CoA + Enzyme N6-(dihydrolipoyl)lysine. Acetyl-CoA + Enzyme N6-(dihydrolipoyl)lysine <=> CoA + [Dihydrolipoyllysine-residue acetyltransferase] S-acetyldihydrolipoyllysine (R02569, EC 2.3.1.12). Catalysed by pyruvate dehydrogenase E2 component (dihydrolipoyllysine-residue acetyltransferase): pdhC (SSYRP_v1c02940).
Alternative to steps 1-3: Pyruvate => Acetyl-CoA. Pyruvate + CoA + NAD+ <=> Acetyl-CoA + CO2 + NADH + H+ (R00209, EC 1.2.1.104). Catalysed by pyruvate dehydrogenase E1 component subunit alpha: pdhA; pyruvate dehydrogenase E1 component subunit beta: pdhB; dihydrolipoyl dehydrogenase: pdhD (SSYRP_v1c02950); pyruvate dehydrogenase E2 component (dihydrolipoyllysine-residue acetyltransferase): pdhC.
4) Enzyme N6-(dihydrolipoyl)lysine <=> Enzyme N6-(lipoyl)lysine. Enzyme N6-(dihydrolipoyl)lysine + NAD+ <=> Enzyme N6-(lipoyl)lysine + NADH + H+ (R07618, EC 1.8.1.4). Catalysed by dihydrolipoyl dehydrogenase: pdhD.

Phosphate acetyltransferase-acetate kinase pathway, acetyl-CoA => acetate (module M00579, complete in this genome)
1) Acetyl-CoA <=> Acetyl phosphate. Acetyl-CoA + Orthophosphate <=> CoA + Acetyl phosphate (R00230, EC 2.3.1.8). Catalysed by phosphate acetyltransferase: eutD (SSYRP_v1c07930).
2) Acetyl phosphate <=> Acetate. ATP + Acetate <=> ADP + Acetyl phosphate (R00315, EC 2.7.2.1). Catalysed by acetate kinase: ackA (SSYRP_v1c07920).

Further reactions
Phosphoenolpyruvate => Pyruvate. ATP + Pyruvate <=> ADP + Phosphoenolpyruvate (R00200, EC 2.7.1.40). Catalysed by pyruvate kinase: pyk (SSYRP_v1c06570).
Phosphoenolpyruvate => Pyruvate. Nucleoside triphosphate + Pyruvate <=> NDP + Phosphoenolpyruvate (R02320, EC 2.7.1.40). Catalysed by pyruvate kinase: pyk.
(S)-Lactate <=> Pyruvate. (S)-Lactate + NAD+ <=> Pyruvate + NADH + H+ (R00703, EC 1.1.1.27). Catalysed by L-lactate dehydrogenase: ldh (SSYRP_v1c03870).

Modules complete in this genome
Phosphate acetyltransferase-acetate kinase pathway, acetyl-CoA => acetate (M00579)
Pyruvate oxidation, pyruvate => acetyl-CoA (M00307)
